Galactose metabolism in Aliiroseovarius halocynthiae

Class: Carbohydrate metabolism. Proteins placed by automatic annotation (unreviewed entries).

Member: UDP-glucose 4-epimerase (EC 5.1.3.2). Genes: galE (FIL88_12735, A0A545SNZ5)
  UDP-alpha-D-glucose = UDP-alpha-D-galactose [RHEA:22168]
